Pathway: Atrazine degradation - Streptomyces albidicamelliae
KEGG pathway sabd00791
Organism: Streptomyces albidicamelliae (Prokaryotes > Bacteria > Actinomycetota > Streptomyces)
Genes are placed on KEGG's reference pathway by orthology. The organism may not use every step.
Only part of this genome's gene assignments is listed here.
Class: Metabolism > Xenobiotics biodegradation and metabolism

Reactions:
Urea => CO2. Urea + H2O <=> CO2 + 2 Ammonia (R00131, EC 3.5.1.5). Catalysed by urease subunit alpha: N8I86_26705; urease subunit gamma/beta: ureA (N8I86_26700).
Urea => Urea-1-carboxylate. ATP + Urea + HCO3- <=> ADP + Orthophosphate + Urea-1-carboxylate (R00774, EC 6.3.4.6). Catalysed by urea/guanidine carboxylase: uca (N8I86_37380).
Urea-1-carboxylate => CO2. Urea-1-carboxylate + H2O <=> 2 CO2 + 2 Ammonia (R00005, EC 3.5.1.54). Catalysed by allophanate hydrolase: atzF (N8I86_37385).
Urea => HCO3-. Urea + 2 H2O <=> HCO3- + 2 Ammonia (R13420, EC 3.5.1.5). Catalysed by urease subunit alpha: N8I86_26705; urease subunit gamma/beta: ureA.
ATP + Guanidine + HCO3- <=> ADP + Orthophosphate + Carboxyguanidine (R13626, EC 6.3.4.26). Catalysed by urea/guanidine carboxylase: uca.
Carboxyguanidine + H2O <=> Urea-1-carboxylate + Ammonia (R13628, EC 3.5.1.140). Catalysed by carboxyguanidine deiminase: N8I86_37370.
